SHCBP1L
Organism: Homo sapiens
Evidence: text mining, prediction, high-throughput screens or automatic expansion of pathway diagrams; not curated as such by hand
Identifier: Q9BZQ2
Protein name: Testicular spindle-associated protein SHCBP1L

Text-mined or predicted regulation:
- Transcription factors without a cited paper, each regulates transcription of SHCBP1L: EGR1, ESR1, FOXA1, GATA3, HIF1A, TFAP2C [PAZAR, DoRothEA confidence D]